# Ubiquinone and other terpenoid-quinone biosynthesis - Babylonia areolata (ivory shell)
KEGG pathway barl00130
Organism: Babylonia areolata (ivory shell) (Eukaryotes > Animals > other Protostomes > Mollusks)
Derived from the reference map by orthology, which does not show that the pathway is active here.
Only part of this genome's gene assignments is listed here.
Class: Metabolism > Metabolism of cofactors and vitamins

[Ubiquinone biosynthesis, eukaryotes, 4-hydroxybenzoate + polyprenyl-PP => ubiquinone (module M00128, complete in this genome)]
(1) 4-Hydroxybenzoate + all-trans-Polyprenyl diphosphate => 4-Hydroxy-3-polyprenylbenzoate. all-trans-Polyprenyl diphosphate + 4-Hydroxybenzoate <=> 4-Hydroxy-3-polyprenylbenzoate + Diphosphate (R05000, EC 2.5.1.39). Catalysed by 4-hydroxybenzoate polyprenyltransferase: 143284745.
(2) 4-Hydroxy-3-polyprenylbenzoate => 3,4-Dihydroxy-5-polyprenylbenzoate. Reaction R08770.
(3) 3,4-Dihydroxy-5-polyprenylbenzoate => 3-Methoxy-4-hydroxy-5-polyprenylbenzoate. 3,4-Dihydroxy-5-polyprenylbenzoate + S-Adenosyl-L-methionine <=> 3-Methoxy-4-hydroxy-5-polyprenylbenzoate + S-Adenosyl-L-homocysteine (R08771, EC 2.1.1.114). Catalysed by polyprenyldihydroxybenzoate methyltransferase / 3-demethylubiquinol 3-O-methyltransferase: 143297793.
(4) 3-Methoxy-4-hydroxy-5-polyprenylbenzoate => 2-Polyprenyl-6-methoxyphenol. 3-Methoxy-4-hydroxy-5-polyprenylbenzoate <=> 2-Polyprenyl-6-methoxyphenol + CO2 (R08772, EC 4.1.1.130). Catalysed by 4-hydroxy-3-methoxy-5-polyprenylbenzoate decarboxylase: 143289506.
(5) 2-Polyprenyl-6-methoxyphenol => 2-Methoxy-6-all-trans-polyprenyl-1,4-benzoquinol. Reaction R13426.
(6) 2-Methoxy-6-all-trans-polyprenyl-1,4-benzoquinol => 5-Methoxy-2-methyl-3-(all-trans-polyprenyl)benzene-1,4-diol. S-Adenosyl-L-methionine + 2-Methoxy-6-all-trans-polyprenyl-1,4-benzoquinol <=> S-Adenosyl-L-homocysteine + 5-Methoxy-2-methyl-3-(all-trans-polyprenyl)benzene-1,4-diol (R09737, EC 2.1.1.201). Catalysed by 2-methoxy-6-polyprenyl-1,4-benzoquinol methylase: 143302172.
(7) 5-Methoxy-2-methyl-3-(all-trans-polyprenyl)benzene-1,4-diol <=> 2-Polyprenyl-3-methyl-6-methoxy-1,4-benzoquinone. Reaction R13456.
(8) 2-Polyprenyl-3-methyl-6-methoxy-1,4-benzoquinone => 2-Polyprenyl-3-methyl-5-hydroxy-6-methoxy-1,4-benzoquinone. 2-Polyprenyl-3-methyl-6-methoxy-1,4-benzoquinone + NADH + Oxygen <=> 2-Polyprenyl-3-methyl-5-hydroxy-6-methoxy-1,4-benzoquinone + NAD+ + H2O (R13408, EC 1.14.13.253). Catalysed by 3-demethoxyubiquinone 3-hydroxylase (NADH): 143283330.
(9) 2-Polyprenyl-3-methyl-5-hydroxy-6-methoxy-1,4-benzoquinone <=> Ubiquinone. 2-Polyprenyl-3-methyl-5-hydroxy-6-methoxy-1,4-benzoquinone + S-Adenosyl-L-methionine <=> Ubiquinone + S-Adenosyl-L-homocysteine (R08781, EC 2.1.1.64). Catalysed by polyprenyldihydroxybenzoate methyltransferase / 3-demethylubiquinol 3-O-methyltransferase: 143297793.

[Further reactions]
  2,3-Dimethyl-5-phytylquinol <=> gamma-Tocopherol (R07502, EC 5.5.1.24). Catalysed by tocopherol cyclase: 143288636.
  2-Methyl-6-phytylquinol <=> delta-Tocopherol (R07503, EC 5.5.1.24). Catalysed by tocopherol cyclase: 143288636.
  6-Geranylgeranyl-2,3-dimethylbenzene-1,4-diol => gamma-Tocotrienol. gamma-Tocotrienol <=> 6-Geranylgeranyl-2,3-dimethylbenzene-1,4-diol (R10624, EC 5.5.1.24). Catalysed by tocopherol cyclase: 143288636.
  6-Geranylgeranyl-2-methylbenzene-1,4-diol => delta-Tocotrienol. delta-Tocotrienol <=> 6-Geranylgeranyl-2-methylbenzene-1,4-diol (R10623, EC 5.5.1.24). Catalysed by tocopherol cyclase: 143288636.
  Phylloquinol => Vitamin K1 epoxide. Gla protein + Vitamin K1 epoxide + H2O <=> Gla protein precursor + Phylloquinol + CO2 + Oxygen (R05144, EC 4.1.1.90). Catalysed by vitamin K-dependent gamma-carboxylase: 143293126.
  Menaquinol => 2,3-Epoxymenaquinone. 2,3-Epoxymenaquinone + Gla protein + H2O <=> Menaquinol + Gla protein precursor + CO2 + Oxygen (R09991, EC 4.1.1.90). Catalysed by vitamin K-dependent gamma-carboxylase: 143293126.
  L-Tyrosine => 3-(4-Hydroxyphenyl)pyruvate. L-Tyrosine + 2-Oxoglutarate <=> 3-(4-Hydroxyphenyl)pyruvate + L-Glutamate (R00734, EC 2.6.1.5). Catalysed by tyrosine aminotransferase: 143285468.
  4-Coumarate => p-Coumaroyl-CoA. ATP + 4-Coumarate + CoA <=> AMP + Diphosphate + p-Coumaroyl-CoA (R01616, EC 6.2.1.12). Catalysed by 4-coumarate--CoA ligase: 143293956.
  2-Hexaprenyl-3-methyl-5-hydroxy-6-methoxy-1,4-benzoquinone => Ubiquinone. 2-Hexaprenyl-3-methyl-5-hydroxy-6-methoxy-1,4-benzoquinone + S-Adenosyl-L-methionine <=> Ubiquinone-6 + S-Adenosyl-L-homocysteine (R02175, EC 2.1.1.64). Catalysed by polyprenyldihydroxybenzoate methyltransferase / 3-demethylubiquinol 3-O-methyltransferase: 143297793.
  S-Adenosyl-L-methionine + 3-Demethylubiquinone-9 <=> S-Adenosyl-L-homocysteine + Ubiquinone-9 (R07235, EC 2.1.1.64). Catalysed by polyprenyldihydroxybenzoate methyltransferase / 3-demethylubiquinol 3-O-methyltransferase: 143297793.
  2-Polyprenyl-6-methoxy-1,4-benzoquinone + S-Adenosyl-L-methionine <=> 2-Polyprenyl-3-methyl-6-methoxy-1,4-benzoquinone + S-Adenosyl-L-homocysteine (R08774). Catalysed by 2-methoxy-6-polyprenyl-1,4-benzoquinol methylase: 143302172.

[Modules complete in this genome]
  Ubiquinone biosynthesis, eukaryotes, 4-hydroxybenzoate + polyprenyl-PP => ubiquinone (M00128)
